L-arabinose degradation via L-ribulose in Amycolatopsis decaplanina DSM 44594

Class: Carbohydrate degradation. Proteins placed by automatic annotation (unreviewed entries).

Sub-pathway: D-xylulose 5-phosphate from L-arabinose (bacterial route)
Step 1 of 3: L-arabinose isomerase (EC 5.3.1.4). Genes: araA (H074_21749, M2Z7X0)
  beta-L-arabinopyranose = L-ribulose [RHEA:14821]
Step 2 of 3: ribulokinase (EC 2.7.1.16). Genes: araB (H074_21739, M2X7A7)
  D-ribulose + ATP = D-ribulose 5-phosphate + ADP + H(+) [RHEA:17601]
  L-ribulose + ATP = L-ribulose 5-phosphate + ADP + H(+) [RHEA:22072]
